L-histidine biosynthesis in Crossiella cryophila

Class: Amino-acid biosynthesis. Proteins placed by automatic annotation (unreviewed entries).

Sub-pathway: L-histidine from 5-phospho-alpha-D-ribose 1-diphosphate
Step 1 of 9: ATP phosphoribosyltransferase (EC 2.4.2.17). Genes: hisG (HNR67_006815, A0A7W7CGB1)
  1-(5-phospho-beta-D-ribosyl)-ATP + diphosphate = 5-phospho-alpha-D-ribose 1-diphosphate + ATP [RHEA:18473]
Step 2 of 9: phosphoribosyl-ATP diphosphatase (EC 3.6.1.31). Genes: hisE (HNR67_006816, A0A7W7CGC5)
  1-(5-phospho-beta-D-ribosyl)-ATP + H2O = 1-(5-phospho-beta-D-ribosyl)-5'-AMP + diphosphate + H(+) [RHEA:22828]
Step 3 of 9: phosphoribosyl-AMP cyclohydrolase (EC 3.5.4.19); phosphoribosyl-ATP diphosphatase (EC 3.6.1.31). Genes: hisI (HNR67_007827, A0A7W7CLN3)
  1-(5-phospho-beta-D-ribosyl)-5'-AMP + H2O = 1-(5-phospho-beta-D-ribosyl)-5-[(5-phospho-beta-D-ribosylamino)methylideneamino]imidazole-4-carboxamide [RHEA:20049]
  1-(5-phospho-beta-D-ribosyl)-ATP + H2O = 1-(5-phospho-beta-D-ribosyl)-5'-AMP + diphosphate + H(+) [RHEA:22828]
Step 4 of 9: 1-(5-phosphoribosyl)-5-[(5-phosphoribosylamino)methylideneamino]imidazole-4-carboxamide isomerase (EC 5.3.1.16). Genes: hisA (HNR67_007830, A0A7W7FXW0)
  1-(5-phospho-beta-D-ribosyl)-5-[(5-phospho-beta-D-ribosylamino)methylideneamino]imidazole-4-carboxamide = 5-[(5-phospho-1-deoxy-D-ribulos-1-ylimino)methylamino]-1-(5-phospho-beta-D-ribosyl)imidazole-4-carboxamide [RHEA:15469]
Step 5 of 9: imidazole glycerol-phosphate synthase (EC 4.3.2.10). Genes: hisF (HNR67_007828, A0A7W7FY52)
  5-[(5-phospho-1-deoxy-D-ribulos-1-ylimino)methylamino]-1-(5-phospho-beta-D-ribosyl)imidazole-4-carboxamide + L-glutamine = D-erythro-1-(imidazol-4-yl)glycerol 3-phosphate + 5-amino-1-(5-phospho-beta-D-ribosyl)imidazole-4-carboxamide + L-glutamate + H(+) [RHEA:24793]
Step 5 of 9: imidazole glycerol-phosphate synthase (EC 4.3.2.10); glutaminase (EC 3.5.1.2). Genes: hisH (HNR67_007831, A0A7W7FYJ7)
  5-[(5-phospho-1-deoxy-D-ribulos-1-ylimino)methylamino]-1-(5-phospho-beta-D-ribosyl)imidazole-4-carboxamide + L-glutamine = D-erythro-1-(imidazol-4-yl)glycerol 3-phosphate + 5-amino-1-(5-phospho-beta-D-ribosyl)imidazole-4-carboxamide + L-glutamate + H(+) [RHEA:24793]
  L-glutamine + H2O = L-glutamate + NH4(+) [RHEA:15889]
Step 6 of 9: imidazoleglycerol-phosphate dehydratase (EC 4.2.1.19). Genes: hisB (HNR67_007838, A0A7W7CIG4)
  D-erythro-1-(imidazol-4-yl)glycerol 3-phosphate = 3-(imidazol-4-yl)-2-oxopropyl phosphate + H2O [RHEA:11040]
Step 7 of 9: histidinol-phosphate transaminase (EC 2.6.1.9). Genes: hisC (HNR67_007839, A0A7W7CKZ5)
  L-histidinol phosphate + 2-oxoglutarate = 3-(imidazol-4-yl)-2-oxopropyl phosphate + L-glutamate [RHEA:23744]
Step 8 of 9: histidinol-phosphatase (EC 3.1.3.15); inositol-phosphate phosphatase (EC 3.1.3.25). Genes: HNR67_001894 (A0A7W7C784)
  L-histidinol phosphate + H2O = L-histidinol + phosphate [RHEA:14465]
  a myo-inositol phosphate + H2O = myo-inositol + phosphate [RHEA:24056]
Step 9 of 9: histidinol dehydrogenase (EC 1.1.1.23). Genes: hisD (HNR67_007840, A0A7W7CIS3)
  L-histidinol + 2 NAD(+) + H2O = L-histidine + 2 NADH + 3 H(+) [RHEA:20641]
